# Lipid metabolism > glycerolipid biosynthesis > triacylglycerol

Organism: Phyllostachys edulis
Source: MapMan bin assignment (PLAZA 5.0)

Lipid metabolism > glycerolipid biosynthesis > triacylglycerol > acyl-CoA:diacylglycerol acyltransferase activities (6):
- PH02Gene04315
- PH02Gene08209
- PH02Gene17125
- PH02Gene22833
- PH02Gene31997
- PH02Gene37123

Lipid metabolism > glycerolipid biosynthesis > triacylglycerol > phospholipid:diacylglycerol acyltransferase activities (1):
PH02Gene03023

Identifier: 5.2.3
Parent bin: Lipid metabolism > glycerolipid biosynthesis
Child terms with annotated genes: Lipid metabolism > glycerolipid biosynthesis > triacylglycerol > acyl-CoA:diacylglycerol acyltransferase activities (6); Lipid metabolism > glycerolipid biosynthesis > triacylglycerol > phospholipid:diacylglycerol acyltransferase activities (1)
